A KEGG organism pathway
Organism: Gordonia amicalis (Prokaryotes > Bacteria > Actinomycetota > Gordonia)
Derived from the reference map by orthology, which does not show that the pathway is active here.

Reaction sequence 1
1) Acetyl-CoA <=> Acetyl phosphate. Acetyl-CoA + Orthophosphate <=> CoA + Acetyl phosphate (R00230, EC 2.3.1.8). Catalysed by phosphate acetyltransferase: pta (IHQ52_01385).
2) Acetyl phosphate <=> Acetate. ATP + Acetate <=> ADP + Acetyl phosphate (R00315, EC 2.7.2.1). Catalysed by acetate kinase: IHQ52_01380.

Reaction sequence 2 (genes listed for only part of it)
1) Acetyl-CoA => Pyruvate. Reaction R01196 or R10866. No gene is listed for this step.
2) Pyruvate => Phosphoenolpyruvate. ATP + Pyruvate + H2O <=> AMP + Phosphoenolpyruvate + Orthophosphate (R00199, EC 2.7.9.2). Catalysed by pyruvate, water dikinase: ppsA (IHQ52_08570). Alternatively: ATP + Pyruvate + Orthophosphate <=> AMP + Phosphoenolpyruvate + Diphosphate (R00206, EC 2.7.9.1). Catalysed by pyruvate, orthophosphate dikinase: IHQ52_00745, IHQ52_14940.
3) Phosphoenolpyruvate => Oxaloacetate. Orthophosphate + Oxaloacetate <=> H2O + Phosphoenolpyruvate + CO2 (R00345, EC 4.1.1.31). Catalysed by phosphoenolpyruvate carboxylase: ppc (IHQ52_15980).
* Alternative to steps 2-3: Pyruvate => Oxaloacetate. ATP + Pyruvate + HCO3- <=> ADP + Orthophosphate + Oxaloacetate (R00344, EC 6.4.1.1). Catalysed by pyruvate carboxylase: IHQ52_11770.
4) Oxaloacetate => (S)-Malate. (S)-Malate + NAD+ <=> Oxaloacetate + NADH + H+ (R00342, EC 1.1.1.37). Catalysed by malate dehydrogenase: IHQ52_13600.
5) (S)-Malate <=> Fumarate. (S)-Malate <=> Fumarate + H2O (R01082, EC 4.2.1.2). Catalysed by fumarate hydratase, class I: IHQ52_11075; fumarate hydratase, class II: IHQ52_11070.
6) Fumarate <=> Succinate. Quinone + Succinate <=> Hydroquinone + Fumarate (R02164, EC 1.3.5.1). Catalysed by succinate dehydrogenase flavoprotein subunit: sdhA (IHQ52_11585), IHQ52_12945; succinate dehydrogenase iron-sulfur subunit: IHQ52_11580, IHQ52_12950; succinate dehydrogenase cytochrome b subunit: sdhC (IHQ52_11595); succinate dehydrogenase membrane anchor subunit: IHQ52_11590.
7) Succinate => Succinyl-CoA. ATP + Succinate + CoA <=> ADP + Orthophosphate + Succinyl-CoA (R00405, EC 6.2.1.5). Catalysed by succinyl-CoA synthetase alpha subunit: sucD (IHQ52_09575); succinyl-CoA synthetase beta subunit: sucC (IHQ52_09570).
8) Succinyl-CoA => 2-Oxoglutarate. Reaction R01197. No gene is listed for this step.
9) 2-Oxoglutarate => Isocitrate. Isocitrate + NADP+ <=> 2-Oxoglutarate + CO2 + NADPH + H+ (R00267, EC 1.1.1.42). Catalysed by isocitrate dehydrogenase: IHQ52_00125.
10) Isocitrate => cis-Aconitate. Isocitrate <=> cis-Aconitate + H2O (R01900, EC 4.2.1.3). Catalysed by aconitate hydratase: IHQ52_15810.
11) cis-Aconitate => Citrate. Citrate <=> cis-Aconitate + H2O (R01325, EC 4.2.1.3). Catalysed by aconitate hydratase: IHQ52_15810.
12) Citrate => (3S)-Citryl-CoA. Reaction R01322. No gene is listed for this step.
13) (3S)-Citryl-CoA => Oxaloacetate + Acetyl-CoA. Reaction R00354. No gene is listed for this step.

Further reactions
* Acetyl-CoA => Malonyl-CoA. ATP + Acetyl-CoA + HCO3- <=> ADP + Orthophosphate + Malonyl-CoA (R00742, EC 6.4.1.2). Catalysed by acetyl-CoA carboxylase biotin carboxyl carrier protein: IHQ52_21015.
* (S)-Methylmalonyl-CoA => (R)-Methylmalonyl-CoA. (R)-Methylmalonyl-CoA <=> (S)-Methylmalonyl-CoA (R02765, EC 5.1.99.1). Catalysed by methylmalonyl-CoA/ethylmalonyl-CoA epimerase: mce (IHQ52_12400).
* (R)-Methylmalonyl-CoA <=> Succinyl-CoA (R00833, EC 5.4.99.2). Catalysed by methylmalonyl-CoA mutase: scpA (IHQ52_15715), IHQ52_15720.
* 2-Methylfumaryl-CoA <=> 3-Methylfumaryl-CoA (R09283, EC 5.4.1.3). Catalysed by 2-methylfumaryl-CoA isomerase: IHQ52_00540.
* Acetoacetyl-CoA => Acetyl-CoA. 2 Acetyl-CoA <=> CoA + Acetoacetyl-CoA (R00238, EC 2.3.1.9). Catalysed by acetyl-CoA C-acetyltransferase: IHQ52_00470, IHQ52_00670, IHQ52_01555, IHQ52_01825, IHQ52_10330, IHQ52_10845, IHQ52_12405, IHQ52_20190, IHQ52_22860.
* 10-Formyltetrahydrofolate => 5,10-Methenyltetrahydrofolate. 5,10-Methenyltetrahydrofolate + H2O <=> 10-Formyltetrahydrofolate + H+ (R01655, EC 3.5.4.9). Catalysed by methylenetetrahydrofolate dehydrogenase (NADP+) / methenyltetrahydrofolate cyclohydrolase: IHQ52_11435.
* 5,10-Methenyltetrahydrofolate => 5,10-Methylenetetrahydrofolate. 5,10-Methylenetetrahydrofolate + NADP+ <=> 5,10-Methenyltetrahydrofolate + NADPH (R01220, EC 1.5.1.5). Catalysed by methylenetetrahydrofolate dehydrogenase (NADP+) / methenyltetrahydrofolate cyclohydrolase: IHQ52_11435.
* 5,10-Methylenetetrahydrofolate => 5-Methyltetrahydrofolate. 5-Methyltetrahydrofolate + NAD+ <=> 5,10-Methylenetetrahydrofolate + NADH + H+ (R07168, EC 1.5.1.54). Catalysed by methylenetetrahydrofolate reductase (NADH): metF (IHQ52_18445).
* Acetate => Acetyl-CoA. ATP + Acetate + CoA <=> AMP + Diphosphate + Acetyl-CoA (R00235, EC 6.2.1.1). Catalysed by acetyl-CoA synthetase: acs (IHQ52_02195), IHQ52_03810, acsA (IHQ52_14410).

Name of this pathway: Carbon fixation pathways in prokaryotes - Gordonia amicalis
KEGG pathway gami00720
Class: Metabolism > Energy metabolism

Modules complete in this genome
* Phosphate acetyltransferase-acetate kinase pathway, acetyl-CoA => acetate (M00579)
